# Cell wall organisation > cell wall hydroxycinnamic acids > hydroxycinnamaldehyde dehydrogenase

Organism: Gossypium hirsutum
Source: MapMan bin assignment (PLAZA 5.0)

Genes assigned to this bin (5):
Gohir.D06G059800, Gohir.D07G004800, Gohir.A05G022400, Gohir.A07G007100, Gohir.A06G061500

Identifier: 21.5.1
Parent bin: Cell wall organisation > cell wall hydroxycinnamic acids
